tetrahydrofolatebiosynthesisI in Solanum lycopersicum
Subsystem of PlantCoreMetabolism v2.0.0 (sshameer/Vallarino_et_al_2021), a genome-scale metabolic model of Solanum lycopersicum. It holds 3 reactions and 6 genes.

1. DIHYDROFOLATEREDUCT-RXN:Dihydrofolate reductase, EC 1.5.1.3
   NADPH + H+ + Dihydrofolate => NADP + Tetrahydrofolate  (mitochondrion)
   Genes: LOC101267455 or LOC101255707

2. GART-RXN:Phosphoribosylglycinamide formyltransferase, EC 2.1.2.2
   0.58 5-PHOSPHO-RIBOSYL-GLYCINEAMIDE + 0.42 5-PHOSPHO-RIBOSYL-GLYCINEAMIDE + 10-FORMYL-THF => 0.58 H+ + 5-P-RIBOSYL-N-FORMYLGLYCINEAMIDE + Tetrahydrofolate  (plastid)
   Genes: LOC101252648

3. METHENYLTHFCYCLOHYDRO-RXN:Methenyltetrahydrofolate cyclohydrolase, EC 3.5.4.9
   H2O + 5-10-METHENYL-THF => 10-FORMYL-THF + H+  (cytoplasm)
   Genes: LOC101249506 or LOC101245680 or LOC101258003